A KEGG organism pathway
Organism: Caloramator sp. E03 (Prokaryotes > Bacteria > Clostridia > Caloramator)
Projected from a reference pathway through KEGG orthologs, so not all of it need apply to this organism.

## Reaction sequence 1
1) Oxaloacetate + Acetyl-CoA <=> Citrate. Citrate + CoA <=> Acetyl-CoA + H2O + Oxaloacetate (R00351, EC 2.3.3.3). Catalysed by citrate (Re)-synthase: FDN13_13050.
2) Citrate <=> Isocitrate. Citrate <=> cis-Aconitate + H2O (R01325, EC 4.2.1.3). Catalysed by aconitate hydratase: FDN13_13045. Then: Isocitrate <=> cis-Aconitate + H2O (R01900, EC 4.2.1.3). Catalysed by aconitate hydratase: FDN13_13045. Alternatively: Citrate <=> Isocitrate (R01324, EC 4.2.1.3). Catalysed by aconitate hydratase: FDN13_13045.
3) Isocitrate <=> 2-Oxoglutarate. Isocitrate + NAD+ <=> 2-Oxoglutarate + CO2 + NADH + H+ (R00709, EC 1.1.1.41). Catalysed by isocitrate dehydrogenase (NAD+): FDN13_13040.

## Reaction sequence 2 (genes listed for only part of it)
1) Acetyl-CoA + Oxaloacetate <=> Citrate. Reaction R00351 (FDN13_13050), as in step 1 of reaction sequence 1.
2) Citrate <=> Isocitrate. Reaction R01325 (FDN13_13045), as in step 2 of reaction sequence 1. Then: Reaction R01900 (FDN13_13045), as in step 2 of reaction sequence 1. Alternatively: Reaction R01324 (FDN13_13045), as in step 2 of reaction sequence 1.
3) Isocitrate <=> 2-Oxoglutarate. Reaction R00709 (FDN13_13040), as in step 3 of reaction sequence 1.
4) 2-Oxoglutarate + Enzyme N6-(lipoyl)lysine => [Dihydrolipoyllysine-residue succinyltransferase] S-succinyldihydrolipoyllysine. Reaction R00621 then R03316 or R01700. No gene is listed for this step.
5) [Dihydrolipoyllysine-residue succinyltransferase] S-succinyldihydrolipoyllysine <=> Succinyl-CoA + Enzyme N6-(dihydrolipoyl)lysine. Reaction R02570. No gene is listed for this step.
6) Enzyme N6-(dihydrolipoyl)lysine <=> Enzyme N6-(lipoyl)lysine. Enzyme N6-(dihydrolipoyl)lysine + NAD+ <=> Enzyme N6-(lipoyl)lysine + NADH + H+ (R07618, EC 1.8.1.4). Catalysed by dihydrolipoyl dehydrogenase: lpdA (FDN13_08415).
* Alternative to steps 4-5: 2-Oxoglutarate <=> Succinyl-CoA. 2 Reduced ferredoxin + Succinyl-CoA + CO2 + 2 H+ <=> 2 Oxidized ferredoxin + 2-Oxoglutarate + CoA (R01197, EC 1.2.7.11, 1.2.7.3). Catalysed by 2-oxoglutarate/2-oxoacid ferredoxin oxidoreductase subunit alpha: vorB (FDN13_11440); 2-oxoglutarate/2-oxoacid ferredoxin oxidoreductase subunit beta: FDN13_11445; 2-oxoglutarate ferredoxin oxidoreductase subunit delta: FDN13_11435; 2-oxoglutarate ferredoxin oxidoreductase subunit gamma: FDN13_11450.
7) Succinyl-CoA <=> Succinate. Reaction R00405 or R00432 or R00727 or R10343. No gene is listed for this step.
8) Succinate <=> Fumarate. Reaction R02164. No gene is listed for this step.
9) Fumarate <=> (S)-Malate. (S)-Malate <=> Fumarate + H2O (R01082, EC 4.2.1.2). Catalysed by fumarate hydratase subunit alpha: FDN13_04635; fumarate hydratase subunit beta: FDN13_04630.
10) (S)-Malate => Oxaloacetate. Reaction R00342 or R00361. No gene is listed for this step.

## Further reactions
* Pyruvate <=> Acetyl-CoA. 2 Reduced ferredoxin + Acetyl-CoA + CO2 + 2 H+ <=> 2 Oxidized ferredoxin + Pyruvate + CoA (R01196, EC 1.2.7.1, 1.2.7.11). Catalysed by pyruvate ferredoxin oxidoreductase alpha subunit: porA (FDN13_03550); pyruvate ferredoxin oxidoreductase beta subunit: FDN13_03545; pyruvate ferredoxin oxidoreductase delta subunit: FDN13_03555; pyruvate ferredoxin oxidoreductase gamma subunit: FDN13_03560; 2-oxoglutarate/2-oxoacid ferredoxin oxidoreductase subunit alpha: vorB; 2-oxoglutarate/2-oxoacid ferredoxin oxidoreductase subunit beta: FDN13_11445; pyruvate-ferredoxin/flavodoxin oxidoreductase: nifJ (FDN13_11345).
* Oxaloacetate => Phosphoenolpyruvate. ATP + Oxaloacetate <=> ADP + Phosphoenolpyruvate + CO2 (R00341, EC 4.1.1.49). Catalysed by phosphoenolpyruvate carboxykinase (ATP): pckA (FDN13_01770).
* Pyruvate => Oxaloacetate. ATP + Pyruvate + HCO3- <=> ADP + Orthophosphate + Oxaloacetate (R00344, EC 6.4.1.1). Catalysed by pyruvate carboxylase: FDN13_10945.

## Compounds on the reference map, across all species
Pyruvate; Acetyl-CoA; 2-Oxoglutarate; Oxaloacetate; Succinate; Thiamin diphosphate; Phosphoenolpyruvate; Succinyl-CoA; Fumarate; (S)-Malate; Citrate; Isocitrate; cis-Aconitate; 2-(alpha-Hydroxyethyl)thiamine diphosphate; Oxalosuccinate; 3-Carboxy-1-hydroxypropyl-ThPP; Enzyme N6-(lipoyl)lysine; Enzyme N6-(dihydrolipoyl)lysine; [Dihydrolipoyllysine-residue succinyltransferase] S-succinyldihydrolipoyllysine; [Dihydrolipoyllysine-residue acetyltransferase] S-acetyldihydrolipoyllysine

This pathway is Citrate cycle (TCA cycle) - Caloramator sp. E03.
KEGG pathway cale00020
Class: Metabolism > Carbohydrate metabolism

The citrate cycle (TCA cycle, Krebs cycle) is an important aerobic pathway for the final steps of the oxidation of carbohydrates and fatty acids. The cycle starts with acetyl-CoA, the activated form of acetate, derived from glycolysis and pyruvate oxidation for carbohydrates and from beta oxidation of fatty acids. The two-carbon acetyl group in acetyl-CoA is transferred to the four-carbon compound of oxaloacetate to form the six-carbon compound of citrate. In a series of reactions two carbons in citrate are oxidized to CO2 and the reaction pathway supplies NADH for use in the oxidative phosphorylation and other metabolic processes. The pathway also supplies important precursor metabolites including 2-oxoglutarate. At the end of the cycle the remaining four-carbon part is transformed back to oxaloacetate. According to the genome sequence data, many organisms seem to lack genes for the full cycle, but contain genes for specific segments.

## Modules complete in this genome
* Citrate cycle, first carbon oxidation, oxaloacetate => 2-oxoglutarate (M00010)
* Gluconeogenesis, oxaloacetate => fructose-6P (M00003)
* Pyruvate oxidation, pyruvate => acetyl-CoA (M00307)

## Related pathways
* Glycolysis / Gluconeogenesis; Ascorbate and aldarate metabolism; Fatty acid biosynthesis; Fatty acid degradation; Oxidative phosphorylation; Arginine biosynthesis; Alanine, aspartate and glutamate metabolism; Valine, leucine and isoleucine degradation; Tyrosine metabolism; D-Amino acid metabolism; Glyoxylate and dicarboxylate metabolism
